D-ribose degradation in Cedecea neteri

Class: Carbohydrate metabolism. Proteins placed by automatic annotation (unreviewed entries).

Sub-pathway: D-ribose 5-phosphate from beta-D-ribopyranose
Step 1 of 2: D-ribose pyranase (EC 5.4.99.62). Genes: rbsD (JT31_12445, A0A089Q4P9)
  beta-D-ribopyranose = beta-D-ribofuranose [RHEA:25432]
Step 2 of 2: ribokinase (EC 2.7.1.15). Genes: rbsK (JT31_12425, A0A089RFY6)
  D-ribose + ATP = D-ribose 5-phosphate + ADP + H(+) [RHEA:13697]
